Complex: Predicted complex BTNL9-TBC1D8
Organism: Homo sapiens
Complex Portal accession: CPX-21047

Components:
- TBC1D8 (TBC1 domain family member 8, UniProt O95759)
- BTNL9 (Butyrophilin-like protein 9, UniProt Q6UXG8)

hu.MAP: huMAP3_08288.1
Evidence: machine learning method evidence used in automatic assertion (ECO:0008004)